# Secondary metabolism > betaines > glycinebetaine biosynthesis

Organism: Malus domestica
Source: MapMan bin assignment (PLAZA 5.0)

Secondary metabolism > betaines > glycinebetaine biosynthesis > choline monooxygenase (1):
- MD13G1241100

Secondary metabolism > betaines > glycinebetaine biosynthesis > betaine-aldehyde dehydrogenase (4):
- MD06G1181400
- MD06G1181500
- MD14G1187300
- MD14G1187400

Identifier: 9.3.1
Parent bin: Secondary metabolism > betaines
Child terms with annotated genes: Secondary metabolism > betaines > glycinebetaine biosynthesis > choline monooxygenase (1); Secondary metabolism > betaines > glycinebetaine biosynthesis > betaine-aldehyde dehydrogenase (4)
